MapMan bin: Protein modification > lipidation > Cys-linked S-acylation
Species: Oryza sativa ssp. indica
Database: MapMan bin assignment (PLAZA 5.0)
Identifier: 18.3.3
Parent bin: Protein modification > lipidation
Child terms with annotated genes: Protein modification > lipidation > Cys-linked S-acylation > protein S-acyltransferase (3)

Protein modification > lipidation > Cys-linked S-acylation > protein S-acyltransferase (3):
- OsR498G1120331100.01
- OsR498G0203106200.01
- OsR498G0613051900.01
